DTTP biosynthesis in Rickettsia asiatica

Class: Pyrimidine metabolism. Proteins placed by automatic annotation (unreviewed entries).

Member: thymidylate synthase (FAD) (EC 2.1.1.148). Genes: thyX (RAS_08740, A0A510GAD4)
  dUMP + (6R)-5,10-methylene-5,6,7,8-tetrahydrofolate + NADPH + H(+) = dTMP + (6S)-5,6,7,8-tetrahydrofolate + NADP(+) [RHEA:29043]
